# DNA replication - Acuticoccus sp. I52.16.1
KEGG pathway acut03030
Organism: Acuticoccus sp. I52.16.1 (Prokaryotes > Bacteria > Alphaproteobacteria > Acuticoccus)
The steps and any description are KEGG's general ones. This genome's genes are matched to them by orthology.
Class: Genetic Information Processing > Replication and repair

Genes
* ligA (MRB58_17490): NAD-dependent DNA ligase LigA [K01972; EC 6.5.1.2]
* MRB58_18850: replicative DNA helicase [K02314; EC 5.6.2.3]
* dnaG (MRB58_14550): DNA primase [K02316; EC 2.7.7.101]
* MRB58_04775: OB-fold nucleic acid binding domain-containing protein [K02337; EC 2.7.7.7]
* dnaE (MRB58_19610): DNA polymerase III subunit alpha [K02337; EC 2.7.7.7]
* dnaN (MRB58_16490): DNA polymerase III subunit beta [K02338; EC 2.7.7.7]
* MRB58_03555: DNA polymerase III subunit chi [K02339; EC 2.7.7.7]
* holA (MRB58_09720): DNA polymerase III subunit delta [K02340; EC 2.7.7.7]
* MRB58_22640: DNA polymerase III subunit delta' [K02341; EC 2.7.7.7]
* dnaQ (MRB58_09845): DNA polymerase III subunit epsilon [K02342; EC 2.7.7.7]
* MRB58_07095: DNA polymerase III subunit gamma/tau [K02343; EC 2.7.7.7]
* rnhA (MRB58_19845): ribonuclease HI [K03469; EC 3.1.26.4]
* MRB58_22875: ribonuclease HII [K03470; EC 3.1.26.4]
